EMBL GEMs Formivibrio citricus DSM 6150: Nucleotides
Organism: Formivibrio citricus DSM 6150
3 reactions and 3 genes.
The model file names no subsystems; reactions are grouped by the subsystem or pathway that their identifiers have in BiGG, VMH, KEGG or MetaCyc, so a group may be only a fragment of its pathway.

reaction | equation | compartment | EC | gene rule | PMID
CPK1: Adenylate kinase | CMP + CTP <-> 2 CDP | cytosol | - | WP_091194432.1 | -
CYTK2_1: Adenylate kinase | CTP + DCMP <-> CDP + DCDP | cytosol | - | WP_091194432.1 | -
SADT: Sulfate adenylyltransferase | ATP + H+ + Sulfate -> Adenosine 5'-phosphosulfate + Diphosphate | cytosol | 2.7.7.4 | WP_091192295.1 and WP_091192298.1 | -

Genes: WP_091194432.1, WP_091192295.1, WP_091192298.1